Organism: Rhodonellum psychrophilum GCM71 = DSM 17998. Proteins placed by automatic annotation (unreviewed entries).

Sub-pathway: L-isoleucine from 2-oxobutanoate
Step 1 of 4: acetolactate synthase (EC 2.2.1.6). Genes: P872_12785 (U5BJM9), P872_12780 (U5BSZ1)
  2 pyruvate + H(+) = (2S)-2-acetolactate + CO2 [RHEA:25249]
Step 3 of 4: dihydroxy-acid dehydratase (EC 4.2.1.9). Genes: ilvD (P872_12775, U5BRX1)
  (2R)-2,3-dihydroxy-3-methylbutanoate = 3-methyl-2-oxobutanoate + H2O [RHEA:24809]
  (2R,3R)-2,3-dihydroxy-3-methylpentanoate = (S)-3-methyl-2-oxopentanoate + H2O [RHEA:27694]
Step 4 of 4: branched-chain-amino-acid transaminase (EC 2.6.1.42). Genes: P872_18050 (U5C0I3)
  L-isoleucine + 2-oxoglutarate = (S)-3-methyl-2-oxopentanoate + L-glutamate [RHEA:24801]
  L-valine + 2-oxoglutarate = 3-methyl-2-oxobutanoate + L-glutamate [RHEA:24813]
  L-leucine + 2-oxoglutarate = 4-methyl-2-oxopentanoate + L-glutamate [RHEA:18321]

Not placed at a step:
Other members. Genes: P872_12790 (U5BVM1)

Pathway: L-isoleucine biosynthesis (amino-acid biosynthesis) in Rhodonellum psychrophilum GCM71 = DSM 17998.
